Clusters of the STRING functional association network
Organism: Cricetulus griseus

Chaperonin TCP-1, conserved site: Cct5, I79_008649, Tcp1, Cct2, CgPICR_021058
CRACD-like, and Protein of unknown function DUF4641: I79_006209, I79_006210, I79_017537, I79_022341, I79_025460
Mostly uncharacterized, incl. WW domain-binding protein 1-like, and Domain of unknown function DUF4629: I79_000729, I79_001126, I79_001537, H671_4g12045, Hsh2d, Hemgn, I79_007782, Zmynd12, Ccdc54, Defb129, I79_009111, Tex47, I79_009554, Fam216b, I79_010180, I79_010403, I79_010915, I79_010916, I79_010917, Fam205c, I79_012148, H671_1g2710, I79_013909, Ttc9, Armcx5, Ttc3, Fam71e2, Cylc1, Spaca4, I79_017065, C4H11orf71, I79_017875, Sap25, I79_020336, I79_020356, Ccdc178, Ccin, CUNH9orf50, I79_022704, I79_022887, I79_023084, I79_023177, I79_023251, I79_023278, I79_024042, CUNH10orf120, CUNH9orf40, I79_024692, I79_024946, I79_025146, I79_025323, I79_025405, I79_025410, I79_025598, I79_025689, I79_025708, I79_025788
Mostly uncharacterized, incl. WW domain-binding protein 1-like, and Domain of unknown function DUF4629: I79_000729, I79_001126, H671_4g12045, Hsh2d, Hemgn, I79_007782, Ccdc54, Defb129, I79_009111, Fam216b, I79_010180, I79_010915, I79_010916, I79_010917, Fam205c, I79_012148, I79_013909, Armcx5, Ttc3, Fam71e2, Cylc1, I79_017065, C4H11orf71, I79_017875, Sap25, I79_020336, I79_020356, Ccdc178, Ccin, CUNH9orf50, I79_022704, I79_022887, I79_023084, I79_023177, I79_023251, I79_023278, I79_024042, CUNH10orf120, CUNH9orf40, I79_024692, I79_024946, I79_025146, I79_025323, I79_025405, I79_025410, I79_025598, I79_025689, I79_025708, I79_025788
Mostly uncharacterized, incl. WW domain-binding protein 1-like, and Domain of unknown function DUF4629: I79_000729, I79_001126, H671_4g12045, Hsh2d, Hemgn, I79_007782, Defb129, I79_009111, Fam216b, I79_010180, I79_010915, I79_010916, I79_010917, Fam205c, I79_012148, I79_013909, Armcx5, Fam71e2, Cylc1, I79_017065, I79_017875, I79_020336, I79_020356, Ccdc178, Ccin, I79_022704, I79_022887, I79_023084, I79_023177, I79_023251, I79_023278, I79_024042, CUNH10orf120, CUNH9orf40, I79_024692, I79_024946, I79_025146, I79_025323, I79_025405, I79_025410, I79_025598, I79_025689, I79_025708, I79_025788
Mostly uncharacterized, incl. Domain of unknown function DUF4629, and Cylicin: I79_000729, I79_001126, H671_4g12045, Hsh2d, Hemgn, Defb129, I79_009111, Fam216b, I79_010180, Fam205c, I79_012148, Cylc1, I79_017065, I79_017875, I79_020356, Ccdc178, Ccin, I79_022887, I79_023084, I79_023251, I79_023278, I79_024042, CUNH9orf40, I79_024692, I79_024946, I79_025323, I79_025405, I79_025410, I79_025598, I79_025708, I79_025788
Mixed, incl. Domain of unknown function DUF4629, and Domain of unknown function DUF4599: I79_000729, Hemgn, Defb129, I79_009111, Fam216b, I79_010180, Fam205c, I79_012148, I79_017065, I79_017875, I79_020356, Ccdc178, I79_022887, I79_023084, I79_023251, I79_024042, CUNH9orf40, I79_024692, I79_024946, I79_025323, I79_025405, I79_025410, I79_025598, I79_025708, I79_025788
Mixed, incl. Domain of unknown function DUF4599, and SCAN domain: I79_000729, Hemgn, Defb129, I79_009111, Fam216b, I79_010180, Fam205c, I79_012148, I79_017065, I79_017875, Ccdc178, I79_022887, I79_024692, I79_025323, I79_025405, I79_025598
Mixed, incl. SCAN domain, and Beta defensins: I79_000729, Hemgn, Defb129, Fam216b, Fam205c, I79_017065, I79_017875, I79_024692, I79_025323, I79_025405, I79_025598
Mixed, incl. SCAN domain, and HSPB1-associated protein 1: I79_000729, Hemgn, I79_017875, I79_024692, I79_025323, I79_025598
Mixed, incl. Beta defensins, and Domain of unknown function DUF4599: Defb129, Fam216b, Fam205c, I79_017065, I79_025405
FAM75 family, and Sperm end piece: I79_009111, I79_010180, I79_012148, Ccdc178, I79_022887
Mixed, incl. Tantalus-like, and Spermatogenesis-associated protein 21: I79_020356, I79_023251, I79_024042, I79_024946, I79_025410, I79_025708
Mixed, incl. Cylicin, and Cytoskeletal calyx: I79_001126, H671_4g12045, Hsh2d, Cylc1, Ccin, I79_023278
Mixed, incl. WW domain-binding protein 1-like, and Von Ebners gland protein/ Bos/Can allergen: I79_007782, I79_010915, I79_010916, I79_010917, I79_013909, Armcx5, Fam71e2, I79_020336, I79_022704, I79_023177, CUNH10orf120, I79_025146, I79_025689
Mixed, incl. Von Ebners gland protein/ Bos/Can allergen, and Transport of fatty acids: I79_010916, Fam71e2, I79_020336, I79_022704, CUNH10orf120
Mixed, incl. WW domain-binding protein 1-like, and Armadillo-like: I79_007782, I79_010915, I79_013909, Armcx5, I79_025146
Chaperonin-containing T-complex: Cct6b, I79_002328, Cct8l2, I79_014018, Cct7
Mixed, incl. Domain of unknown function DUF4685, and E3 ubiquitin-protein ligase TTC3/DZIP3 domain: Ccdc54, Ttc3, C4H11orf71, Sap25, CUNH9orf50
Mixed, incl. Tetratricopeptide repeat, and B cell proliferation involved in immune response: I79_001537, Zmynd12, Tex47, I79_009554, I79_010403, H671_1g2710, Ttc9, Spaca4
Mixed, incl. Interaction With Cumulus Cells And The Zona Pellucida, and Chitin metabolic process: I79_001328, Fam107b, Lhx8, I79_003179, I79_003180, I79_003363, Adra2b, Dusp2, I79_004038, Adam21, Gdf9, Zp3, Ccdc74b, Rai1, I79_011448, H671_3g9571, Crisp1, Bmp15, Tex55, I79_017743, I79_017770, I79_018988, I79_019064, Figla, I79_020177, I79_021833, I79_021925, Zp1, I79_023602, I79_023842, I79_025352
Mixed, incl. Egg coat, and Chitin metabolic process: I79_001328, Fam107b, Lhx8, I79_003363, Adra2b, Dusp2, Gdf9, Zp3, I79_011448, H671_3g9571, Crisp1, Bmp15, I79_018988, Figla, I79_021925, Zp1, I79_023602, I79_023842, I79_025352
Mixed, incl. Structural constituent of egg coat, and Type I activin receptor binding: I79_001328, Lhx8, I79_003363, Adra2b, Dusp2, Gdf9, Zp3, I79_011448, H671_3g9571, Crisp1, Bmp15, I79_018988, Figla, Zp1
Type I activin receptor binding, and Helix-turn-helix motif: Lhx8, Gdf9, I79_011448, Bmp15, Figla
Structural constituent of egg coat, and Acrosomal lumen: I79_003363, Zp3, Crisp1, I79_018988, Zp1
Mixed, incl. Sperm head plasma membrane, and PHD-like zinc-binding domain: I79_003179, I79_003180, I79_004038, Adam21, Ccdc74b, Rai1, Tex55, I79_017743, I79_017770, I79_019064, I79_020177, I79_021833
Sperm head plasma membrane, and PHD-like zinc-binding domain: I79_003179, I79_004038, Adam21, Rai1, I79_020177
Mixed, incl. Lipid-binding serum glycoprotein, N-terminal, and u-PAR/Ly-6 domain: I79_003373, Prom2, Mfhas1, Znf106, Tifab, I79_005309, CgPICR_019745, I79_008233, Rlf, Bpifb6, Bpifb2, Glod5, Shroom4, Mbd6, Dab2ip, Alms1, I79_016044, I79_016272, I79_016283, I79_016287, Mmp25, Cmya5, Cdc42ep1, I79_020679, I79_023254, I79_023319, I79_024626, I79_024948
Mixed, incl. Lipid-binding serum glycoprotein, N-terminal, and u-PAR/Ly-6 domain: I79_003373, Prom2, Znf106, I79_005309, CgPICR_019745, I79_008233, Rlf, Bpifb6, Bpifb2, Mbd6, Alms1, I79_016044, I79_016272, I79_016283, I79_016287, Cmya5, Cdc42ep1, I79_020679, I79_023254, I79_023319, I79_024948
Mixed, incl. u-PAR/Ly-6 domain, and Histone H3-K4 monomethylation: I79_003373, Prom2, Znf106, I79_005309, CgPICR_019745, I79_008233, Rlf, Mbd6, Alms1, I79_016044, I79_016272, I79_016283, I79_016287, Cmya5
Mixed, incl. Prominin, and Negative regulation of glycogen metabolic process: Prom2, I79_005309, I79_008233, Alms1, I79_016044, Cmya5
Mixed, incl. u-PAR/Ly-6 domain, and Beta-propeller repeat: I79_003373, Znf106, Mbd6, I79_016272, I79_016283, I79_016287
Mixed, incl. LBP / BPI / CETP family, N-terminal domain, and Cdc42 effector: Bpifb6, Bpifb2, Cdc42ep1, I79_020679, I79_023254, I79_023319, I79_024948
Mixed, incl. Mastication, and Parallel fiber: Mfhas1, Tifab, Glod5, Shroom4, Dab2ip, Mmp25
Mixed, incl. PMG protein, and Izumo sperm-egg fusion protein: CgPICR_001866, I79_000786, I79_000787, I79_000789, I79_000790, I79_000791, I79_000792, I79_000793, I79_000794, I79_000795, I79_000796, I79_000797, I79_000798, I79_000799, I79_000800, CgPICR_016310, Tex52, CUNH1orf185, Foxf2, C3H5orf24, Cuedc1, CUNH3orf62, Zmym6, I79_007589, Izumo4, I79_009339, Tex37, Itprid1, Magix, I79_012736, H671_3g9200, Tmem150a, H671_xg20701, I79_015690, Cuedc2, I79_015984, I79_016114, I79_016118, I79_016258, H671_3g9868, I79_016599, CUNH16orf90, Crybg3, I79_017025, I79_017064, Izumo2, I79_019813, I79_019912, I79_020124, Fam71a, I79_020955, I79_020975, I79_021222, I79_021508, Flywch2, I79_022878, Tmem270, Fam241a, I79_025191, Znf768
Mixed, incl. PMG protein, and Izumo sperm-egg fusion protein: CgPICR_001866, I79_000786, I79_000787, I79_000789, I79_000790, I79_000791, I79_000792, I79_000793, I79_000794, I79_000795, I79_000796, I79_000797, I79_000798, I79_000799, I79_000800, CgPICR_016310, Tex52, CUNH1orf185, C3H5orf24, CUNH3orf62, Zmym6, I79_007589, Izumo4, I79_009339, Tex37, Itprid1, Magix, I79_012736, H671_3g9200, H671_xg20701, I79_015690, I79_015984, I79_016114, I79_016118, I79_016258, H671_3g9868, I79_016599, CUNH16orf90, I79_017025, I79_017064, Izumo2, I79_019813, I79_019912, I79_020124, Fam71a, I79_020955, I79_020975, I79_021222, I79_021508, Flywch2, I79_022878, Tmem270, Fam241a, I79_025191, Znf768
Mixed, incl. PMG protein, and Brain-expressed X-linked protein: CgPICR_001866, I79_000786, I79_000787, I79_000789, I79_000790, I79_000791, I79_000792, I79_000793, I79_000794, I79_000795, I79_000796, I79_000797, I79_000798, I79_000800, CgPICR_016310, CUNH1orf185, CUNH3orf62, I79_007589, I79_009339, Itprid1, Magix, I79_012736, H671_3g9200, H671_xg20701, I79_015690, I79_016258, H671_3g9868, I79_016599, CUNH16orf90, I79_017025, I79_019912, I79_021508, Flywch2, I79_022878, Tmem270
Prefoldin: I79_004947, I79_010380, Pfdn5, Pfdn1, Pfdn6
Mixed, incl. PMG protein, and Brain-expressed X-linked protein: CgPICR_001866, I79_000786, I79_000787, I79_000789, I79_000790, I79_000791, I79_000792, I79_000793, I79_000794, I79_000795, I79_000796, I79_000798, I79_000800, CgPICR_016310, CUNH3orf62, I79_007589, H671_3g9200, H671_xg20701, I79_015690, H671_3g9868, I79_016599, CUNH16orf90, Flywch2, I79_022878, Tmem270
PMG protein, and Brain-expressed X-linked protein: CgPICR_001866, I79_000786, I79_000787, I79_000789, I79_000790, I79_000791, I79_000793, I79_000794, I79_000795, I79_000796, I79_000800, CgPICR_016310, I79_007589, H671_3g9200, H671_xg20701, I79_015690, H671_3g9868, I79_016599, Flywch2, I79_022878
